MapMan bin: RNA biosynthesis > organelle machinery > RNA polymerase activities > plastid-encoded RNA polymerase (PEP) complex > regulatory co-factor components > component TAC17
Species: Spirodela polyrhiza
Database: MapMan bin assignment (MapMan store resource 545)
Identifier: 15.6.1.2.3.6
Parent bin: RNA biosynthesis > organelle machinery > RNA polymerase activities > plastid-encoded RNA polymerase (PEP) complex > regulatory co-factor components

Genes assigned to this bin (2):
- spipo5g0072900
- spipo10g0053900
